Organism: Pan troglodytes
Source: TargetScanHuman 8.0
Method: default predictions from seed matches in 3' UTRs; a lower score predicts stronger repression; sites lie in this species' sequence aligned to the human 3' UTR, and genes are matched by the human symbol

Cumulative weighted context++ score -0.4 or lower (13):
- CPNE8 (copine 8)
- FRMD8 (FERM domain containing 8)
- GABRE (gamma-aminobutyric acid type A receptor subunit epsilon)
- H3-3B (H3.3 histone B)
- HOXD10 (homeobox D10)
- INIP (INTS3 and NABP interacting protein)
- ITM2B (integral membrane protein 2B)
- KLHL23 (kelch like family member 23)
- NAP1L1 (nucleosome assembly protein 1 like 1)
- PRKCQ (protein kinase C theta)
- SPPL3 (signal peptide peptidase like 3)
- ZDHHC20 (zinc finger DHHC-type palmitoyltransferase 20)
- ZNF225 (zinc finger protein 225)

Score from -0.4 to -0.2 (99):
AC011897.1, ADAM10, ADAM17, AKIRIN1, ANKRD40, AP005482.1, ARK2N, ARMCX2, ASS1, ATP1B3, AZIN1, C16orf45, C19orf47, C1orf52, C21orf128, CCDC117, CCDC178, CCDC28B, CCDC71, CDK9, CDS2, CORO1C, CREBZF, CYP24A1, CYRIB,
DDX42, DUSP11, DUSP16, EGR2, EIF1AX, F2RL1, FGB, FUT9, GABRP, GDF11, GGNBP2, GLRA3, GNAI3, GPC4, GPM6A, GPR180, GTSF1, HMBOX1, HMOX2, HNRNPU, HOXA5, ID3, IL1RN, IPO7, ISM1,
KDELR1, KIF23, KLLN, LYPLA1, MAFG, MINPP1, NOTUM, NR4A1, NT5C1A, NUAK1, PAK4, PANX1, PDCL, PHOX2B, POGZ, PRDM5, PRDX3, PSPC1, PTX3, RAB10, RBM10, RBM33, RIOK3, RNF11, RNF144B,
RNF38, RPRD1A, SDC4, SERPINB10, SH3BP5, SH3KBP1, SLC25A12, SMARCA5, STIMATE, TMC7, TRA2B, TRIM9, TRPC7, TUB, U2SURP, UBA2, UBE2G1, UNC119B, USP3, WDR26, ZBTB14, ZNF174, ZNF207, ZWILCH

Score weaker than -0.2, or not scored (329):
ABCC1, ABHD10, ABHD2, ACER3, ACIN1, ACVR1C, ADAMTS5, ADCY6, ADD2, ADRA1B, AFF3, AGRN, AKT3, AMMECR1, ANGPT2, ANKRD12, AP2M1, APBA2, APOOL, ARFGEF3, ARHGAP21, ARHGEF12, ARMC10, ASB7, ATG13,
ATL3, ATP11A, ATP2B4, ATP8B2, AVL9, B4GALT1, BAZ2A, BCL2, BCL2L2, BRPF3, C12orf49, C15orf61, C17orf82, C1GALT1, C2orf49, C9orf85, CACNA2D2, CADM1, CASC3, CAST, CBL, CBX5, CBX6, CBX7, CDHR1,
CEMIP2, CEP63, CEP85, CEP85L, CHEK1, CHST3, CIP2A, COBLL1, COLEC10, CR1, CREBRF, CRKL, CSTF2, CXCR5, CYB561A3, CYFIP1, CYFIP2, DDX3X, DDX52, DENND5B, DENR, DESI2, DHX33, DIO1, DNAJB1,
DNAJC8, DNM1, DOT1L, DPYSL2, DPYSL5, DR1, EFNA3, EHF, EIF1AD, EIF4E, EIF4E3, EIF5, EMC7, EMX1, ENAH, EPC2, EPHA2, ERI2, ESS2, EXOC5, EYA4, FAM217B, FANCM, FBXL5, FKBP14,
FNDC5, FOCAD, FZD5, FZR1, G6PC3, GDF5OS, GDPD1, GID4, GPN1, GPR173, GPR63, GRAP2, GRIN2B, GRWD1, HCN1, HECW2, HES5, HIPK3, HMGCR, HNRNPC, HNRNPF, HOXA11, IGF2R, IGFBPL1, IL18BP,
IL6ST, ING2, INO80D, INTS8, IRF2BP2, KAT6A, KCNH1, KCTD12, KCTD21, KDM2A, KDM3A, KDM7A, KIAA0087, KIAA1239, KIF6, KPNA4, KPNA6, L1CAM, LCOR, LDB3, LGALSL, LIMD1, LPAR5, LPP, LRRC58,
LSM5, MAF1, MAFF, MAGI3, MAP1B, MAPK8, MARCHF5, MARCHF9, MARCKS, MBD2, MBNL2, MECR, MED1, MFSD6, MGAT4B, MGST3, MMS22L, MPEG1, MREG, MRPS23, MXRA8, MYO5A, NCS1, NEDD4L, NFE2L3,
NFIA, NHEJ1, NKX3-1, NME1-NME2, NME2, NOVA2, NPAS4, NR4A3, NRP2, NUFIP2, NUP153, OCLN, ONECUT3, OPCML, OPHN1, ORC4, OTC, OTUB2, OTUD4, PBX3, PCGF5, PCMTD2, PCNX1, PCYT1B, PDE1C,
PDE8A, PEBP1, PGM3, PHF12, PHLPP1, PHLPP2, PIK3C2A, PIK3R3, PIP4K2B, PJA2, PLAG1, PLPP3, POU2F1, PPFIA4, PPIL4, PPIP5K2, PPP6C, PRMT6, PRPS2, PRR3, PSD2, PSMC6, PTEN, PTGIS, PTPRJ,
PYGO1, QKI, RAD54L2, RALGPS1, RASA2, RASGRF2, RBFOX1, RBM18, RBM27, RELN, RERE, RP11-366L20.2, RPAP2, RPS6KA3, RRAGC, RSPO1, SAP30L, SAR1A, SCIN, SEC14L5, SEMA4D, SENP2, SEPTIN3, SERPINE1, SESN3,
SETD7, SF1, SFPQ, SHC3, SIK3, SKOR1, SLC12A5, SLC35H1, SLC4A4, SLCO2B1, SMAD5, SMARCD1, SMCHD1, SOCS5, SORD, SP7, SPATS2, SPEN, SPRY3, SRI, ST3GAL6, STAU2, SUCO, SUFU, SUPT16H,
SYNGR1, SYT2, TBC1D30, TBL1XR1, TCERG1, THAP6, TMEM106B, TMEM108, TMEM132B, TMEM168, TMEM170A, TMEM178B, TMEM201, TOGARAM2, TOR1AIP1, TOR1AIP2, TPD52, TPK1, TPRG1, TRABD2B, TRIM44, TRPM3, TSN, TSPYL5, TTC3,
TUBD1, UBN2, UBQLN2, ULK2, UNC13A, USP37, USP6NL, VGLL3, VPS13B, VPS35, WTIP, WWC3, XPO5, XYLT1, YOD1, ZBTB20, ZBTB34, ZFHX4, ZKSCAN8, ZNF2, ZNF423, ZNF436, ZNF507, ZNF618, ZNF638,
ZNF639, ZNF710, ZSCAN29, ZZZ3

microRNA family: miR-224 (seed AAGUCAC)
Members: ptr-miR-224 CAAGUCACUAGUGGUUCCGUUUA
